Pyruvate fermentation to lactate in Enorma shizhengliae

Class: Fermentation. Proteins placed by automatic annotation (unreviewed entries).

Sub-pathway: (S)-lactate from pyruvate
Step 1 of 1: L-lactate dehydrogenase (EC 1.1.1.27). Genes: ldh (GJE22_04430, A0A7K0G7S7)
  (S)-lactate + NAD(+) = pyruvate + NADH + H(+) [RHEA:23444]
